A KEGG organism pathway
Organism: Kocuria sp. KD4 (Prokaryotes > Bacteria > Actinomycetota > Kocuria)
The steps and any description are KEGG's general ones. This genome's genes are matched to them by orthology.

[Reaction sequence 1 (genes listed for only part of it)]
1. GTP => Formamidopyrimidine nucleoside triphosphate. GTP + H2O <=> Formamidopyrimidine nucleoside triphosphate (R00428, EC 3.5.4.16). Catalysed by GTP cyclohydrolase IA: folE (HBK84_10305).
2. Formamidopyrimidine nucleoside triphosphate => 2,5-Diaminopyrimidine nucleoside triphosphate. Formamidopyrimidine nucleoside triphosphate + H2O <=> 2,5-Diaminopyrimidine nucleoside triphosphate + Formate (R05046, EC 3.5.4.16). Catalysed by GTP cyclohydrolase IA: folE.
3. 2,5-Diaminopyrimidine nucleoside triphosphate <=> 2,5-Diamino-6-(5'-triphosphoryl-3',4'-trihydroxy-2'-oxopentyl)-amino-4-oxopyrimidine (R05048, EC 3.5.4.16). Catalysed by GTP cyclohydrolase IA: folE.
4. 2,5-Diamino-6-(5'-triphosphoryl-3',4'-trihydroxy-2'-oxopentyl)-amino-4-oxopyrimidine => 7,8-Dihydroneopterin 3'-triphosphate. 7,8-Dihydroneopterin 3'-triphosphate + H2O <=> 2,5-Diamino-6-(5'-triphosphoryl-3',4'-trihydroxy-2'-oxopentyl)-amino-4-oxopyrimidine (R04639, EC 3.5.4.16). Catalysed by GTP cyclohydrolase IA: folE.
5. 7,8-Dihydroneopterin 3'-triphosphate => Dihydroneopterin phosphate. Reaction R04638. No gene is listed for this step.
6. Dihydroneopterin phosphate => 7,8-Dihydroneopterin. Reaction R04621. No gene is listed for this step.
- Alternative to steps 5-6: 7,8-Dihydroneopterin 3'-triphosphate => 7,8-Dihydroneopterin. 7,8-Dihydroneopterin 3'-triphosphate + 3 H2O <=> 7,8-Dihydroneopterin + 3 Orthophosphate (R04620, EC 3.1.3.1). Catalysed by alkaline phosphatase D: HBK84_04200.
7. 7,8-Dihydroneopterin => 6-(Hydroxymethyl)-7,8-dihydropterin. 7,8-Dihydroneopterin <=> Glycolaldehyde + 6-(Hydroxymethyl)-7,8-dihydropterin (R03504, EC 4.1.2.25). Catalysed by 7,8-dihydroneopterin aldolase/epimerase/oxygenase: folB (HBK84_10295).
8. 6-(Hydroxymethyl)-7,8-dihydropterin => 6-Hydroxymethyl-7,8-dihydropterin diphosphate. ATP + 6-(Hydroxymethyl)-7,8-dihydropterin <=> AMP + 6-Hydroxymethyl-7,8-dihydropterin diphosphate (R03503, EC 2.7.6.3). Catalysed by 2-amino-4-hydroxy-6-hydroxymethyldihydropteridine diphosphokinase: folK (HBK84_10290).
9. From the product of step 7: 6-(Hydroxymethyl)-7,8-dihydropterin => Dihydropteroate. 6-(Hydroxymethyl)-7,8-dihydropterin + 4-Aminobenzoate <=> Dihydropteroate + H2O (R03066, EC 2.5.1.15). Catalysed by dihydropteroate synthase: folP (HBK84_10300).
10. From the product of step 8: 6-Hydroxymethyl-7,8-dihydropterin diphosphate => Dihydropteroate. 6-Hydroxymethyl-7,8-dihydropterin diphosphate + 4-Aminobenzoate <=> Diphosphate + Dihydropteroate (R03067, EC 2.5.1.15). Catalysed by dihydropteroate synthase: folP.
11. Dihydropteroate => Dihydrofolate. ATP + Dihydropteroate + L-Glutamate <=> ADP + Orthophosphate + Dihydrofolate (R02237, EC 6.3.2.12, 6.3.2.17). Catalysed by dihydrofolate synthase / folylpolyglutamate synthase: HBK84_05855.
12. Dihydrofolate <=> Tetrahydrofolate. Tetrahydrofolate + NAD+ <=> Dihydrofolate + NADH + H+ (R00936, EC 1.5.1.3). Catalysed by dihydrofolate reductase: HBK84_03115. Alternatively: Tetrahydrofolate + NADP+ <=> Dihydrofolate + NADPH + H+ (R00939, EC 1.5.1.3). Catalysed by dihydrofolate reductase: HBK84_03115.

[Further reactions]
- GTP => 2,5-Diamino-6-(5-phospho-D-ribosylamino)pyrimidin-4(3H)-one. GTP + 4 H2O <=> Formate + 2,5-Diamino-6-(5-phospho-D-ribosylamino)pyrimidin-4(3H)-one + 2 Orthophosphate (R00425, EC 3.5.4.25). Catalysed by GTP cyclohydrolase II: ribA (HBK84_06175).
- GTP => (8S)-3',8-Cyclo-7,8-dihydroguanosine 5'-triphosphate. GTP + S-Adenosyl-L-methionine + Reduced acceptor <=> (8S)-3',8-Cyclo-7,8-dihydroguanosine 5'-triphosphate + 5'-Deoxyadenosine + L-Methionine + Acceptor (R09394, EC 4.1.99.22). Catalysed by GTP 3',8-cyclase: moaA (HBK84_03225).
- (8S)-3',8-Cyclo-7,8-dihydroguanosine 5'-triphosphate => Precursor Z. (8S)-3',8-Cyclo-7,8-dihydroguanosine 5'-triphosphate + H2O <=> Precursor Z + Diphosphate (R11372, EC 4.6.1.17). Catalysed by cyclic pyranopterin monophosphate synthase: moaC (HBK84_03235).
- Adenylated molybdopterin => Molybdoenzyme molybdenum cofactor. Adenylated molybdopterin + Molybdate <=> Molybdoenzyme molybdenum cofactor + AMP + H2O (R09735, EC 2.10.1.1). Catalysed by molybdopterin molybdotransferase: HBK84_03215, HBK84_10780.
- 7,8-Dihydroneopterin => 7,8-Dihydroxanthopterin. 7,8-Dihydroneopterin + Oxygen <=> 7,8-Dihydroxanthopterin + Formate + Glycolaldehyde (R11037, EC 1.13.11.81). Catalysed by 7,8-dihydroneopterin aldolase/epimerase/oxygenase: folB.
- 7,8-Dihydroneopterin <=> 7,8-Dihydromonapterin (R11073, EC 5.1.99.8). Catalysed by 7,8-dihydroneopterin aldolase/epimerase/oxygenase: folB.
- Dihydrofolate <=> Folate. Dihydrofolate + NAD+ <=> Folate + NADH + H+ (R02235, EC 1.5.1.3). Catalysed by dihydrofolate reductase: HBK84_03115.
- Folate => Tetrahydrofolate. Tetrahydrofolate + 2 NAD+ <=> Folate + 2 NADH + 2 H+ (R00937, EC 1.5.1.3). Catalysed by dihydrofolate reductase: HBK84_03115.
- Tetrahydrofolate <=> THF-L-glutamate. ATP + Tetrahydrofolate + L-Glutamate <=> ADP + Orthophosphate + THF-L-glutamate (R00942, EC 6.3.2.17). Catalysed by dihydrofolate synthase / folylpolyglutamate synthase: HBK84_05855.
- Folate => Tetrahydrofolate. Tetrahydrofolate + 2 NADP+ <=> Folate + 2 NADPH + 2 H+ (R00940, EC 1.5.1.3). Catalysed by dihydrofolate reductase: HBK84_03115.
- Dihydrofolate <=> Folate. Dihydrofolate + NADP+ <=> Folate + NADPH + H+ (R02236, EC 1.5.1.3). Catalysed by dihydrofolate reductase: HBK84_03115.
- 7,8-Dihydrobiopterin => Tetrahydrobiopterin. Tetrahydrobiopterin + NADP+ <=> 7,8-Dihydrobiopterin + NADPH + H+ (R11765, EC 1.5.1.3). Catalysed by dihydrofolate reductase: HBK84_03115.
- Chorismate => 4-Amino-4-deoxychorismate. Chorismate + L-Glutamine <=> 4-Amino-4-deoxychorismate + L-Glutamate (R01716, EC 2.6.1.85). Catalysed by para-aminobenzoate synthetase component II: HBK84_11170; para-aminobenzoate synthetase / 4-amino-4-deoxychorismate lyase: HBK84_12315.
- 4-Amino-4-deoxychorismate => 4-Aminobenzoate. 4-Amino-4-deoxychorismate <=> 4-Aminobenzoate + Pyruvate (R05553, EC 4.1.3.38). Catalysed by 4-amino-4-deoxychorismate lyase: HBK84_02095; para-aminobenzoate synthetase / 4-amino-4-deoxychorismate lyase: HBK84_12315.
- THF-polyglutamate <=> THF-polyglutamate. ATP + THF-polyglutamate(n) + L-Glutamate <=> ADP + Orthophosphate + THF-polyglutamate(n+1) (R04241, EC 6.3.2.17). Catalysed by dihydrofolate synthase / folylpolyglutamate synthase: HBK84_05855.

[Other genes on the map]
- [EC:3.1.3.1]

This pathway is Folate biosynthesis - Kocuria sp. KD4.
KEGG pathway kod00790
Class: Metabolism > Metabolism of cofactors and vitamins

[Modules complete in this genome]
- Tetrahydrofolate biosynthesis, GTP => THF (M00126)
